Multi-process regulation > phosphatidylinositol and inositol phosphate system > degradation > myo-inositol-1-phosphate phosphatase
Manihot esculenta, MapMan bin assignment (MapMan store resource 540)

Identifier: 27.6.2.1
Parent bin: Multi-process regulation > phosphatidylinositol and inositol phosphate system > degradation

Genes assigned to this bin (2):
- LOC110621875 (inositol-phosphate phosphatase)
- manes.s030900
